L-histidine biosynthesis in Methanobacterium formicicum DSM 3637

Class: Amino-acid biosynthesis. Proteins placed by automatic annotation (unreviewed entries).

Sub-pathway: L-histidine from 5-phospho-alpha-D-ribose 1-diphosphate
Step 1 of 9: ATP phosphoribosyltransferase (EC 2.4.2.17). Genes: hisG (A994_02070, K2RF61), A994_10284 (K2RQH1)
  1-(5-phospho-beta-D-ribosyl)-ATP + diphosphate = 5-phospho-alpha-D-ribose 1-diphosphate + ATP [RHEA:18473]
Step 2 of 9: phosphoribosyl-ATP diphosphatase (EC 3.6.1.31). Genes: hisE (A994_09096, K2QBH6)
  1-(5-phospho-beta-D-ribosyl)-ATP + H2O = 1-(5-phospho-beta-D-ribosyl)-5'-AMP + diphosphate + H(+) [RHEA:22828]
Step 3 of 9: phosphoribosyl-AMP cyclohydrolase (EC 3.5.4.19). Genes: hisI (A994_08721, K2RB04)
  1-(5-phospho-beta-D-ribosyl)-5'-AMP + H2O = 1-(5-phospho-beta-D-ribosyl)-5-[(5-phospho-beta-D-ribosylamino)methylideneamino]imidazole-4-carboxamide [RHEA:20049]
Step 4 of 9: 1-(5-phosphoribosyl)-5-[(5-phosphoribosylamino)methylideneamino]imidazole-4-carboxamide isomerase (EC 5.3.1.16). Genes: hisA (A994_11807, K2QXB1)
  1-(5-phospho-beta-D-ribosyl)-5-[(5-phospho-beta-D-ribosylamino)methylideneamino]imidazole-4-carboxamide = 5-[(5-phospho-1-deoxy-D-ribulos-1-ylimino)methylamino]-1-(5-phospho-beta-D-ribosyl)imidazole-4-carboxamide [RHEA:15469]
Step 5 of 9: imidazole glycerol-phosphate synthase (EC 4.3.2.10). Genes: hisF (A994_01330, K2QFQ3)
  5-[(5-phospho-1-deoxy-D-ribulos-1-ylimino)methylamino]-1-(5-phospho-beta-D-ribosyl)imidazole-4-carboxamide + L-glutamine = D-erythro-1-(imidazol-4-yl)glycerol 3-phosphate + 5-amino-1-(5-phospho-beta-D-ribosyl)imidazole-4-carboxamide + L-glutamate + H(+) [RHEA:24793]
Step 5 of 9: imidazole glycerol-phosphate synthase (EC 4.3.2.10); glutaminase (EC 3.5.1.2). Genes: hisH (A994_01955, K2QG07)
  5-[(5-phospho-1-deoxy-D-ribulos-1-ylimino)methylamino]-1-(5-phospho-beta-D-ribosyl)imidazole-4-carboxamide + L-glutamine = D-erythro-1-(imidazol-4-yl)glycerol 3-phosphate + 5-amino-1-(5-phospho-beta-D-ribosyl)imidazole-4-carboxamide + L-glutamate + H(+) [RHEA:24793]
  L-glutamine + H2O = L-glutamate + NH4(+) [RHEA:15889]
Step 6 of 9: imidazoleglycerol-phosphate dehydratase (EC 4.2.1.19). Genes: hisB (A994_01765, K2R355)
  D-erythro-1-(imidazol-4-yl)glycerol 3-phosphate = 3-(imidazol-4-yl)-2-oxopropyl phosphate + H2O [RHEA:11040]
Step 7 of 9: histidinol-phosphate transaminase (EC 2.6.1.9). Genes: hisC (A994_10108, K2R1W9)
  L-histidinol phosphate + 2-oxoglutarate = 3-(imidazol-4-yl)-2-oxopropyl phosphate + L-glutamate [RHEA:23744]
Step 9 of 9: histidinol dehydrogenase (EC 1.1.1.23). Genes: hisD (A994_11152, K2RQD1)
  L-histidinol + 2 NAD(+) + H2O = L-histidine + 2 NADH + 3 H(+) [RHEA:20641]
